EMBL GEMs Thiothrix caldifontis DSM 21228: Anaplerotic Reactions
Organism: Thiothrix caldifontis DSM 21228
8 reactions and 8 genes.
The model file names no subsystems; reactions are grouped by the subsystem or pathway that their identifiers have in BiGG, VMH, KEGG or MetaCyc, so a group may be only a fragment of its pathway.

1. Isocitrate lyase, EC 4.1.3.1
   Isocitrate -> Glyoxylate + Succinate  (cytosol)
   Genes: WP_093068085.1

2. Malate synthase, EC 2.3.3.9
   Acetyl-CoA + Glyoxylate + H2O -> Coenzyme A + H+ + L-Malate  (cytosol)
   Genes: WP_093065466.1

3. Malic enzyme (NAD), EC 1.1.1.39
   L-Malate + Nicotinamide adenine dinucleotide -> CO2 + Nicotinamide adenine dinucleotide - reduced + Pyruvate  (cytosol)
   Genes: WP_093065167.1

4. Malic enzyme (NADP), EC 1.1.1.40
   L-Malate + Nicotinamide adenine dinucleotide phosphate -> CO2 + Nicotinamide adenine dinucleotide phosphate - reduced + Pyruvate  (cytosol)
   Genes: WP_093067010.1

5. Inorganic diphosphatase, EC 3.6.1.1
   H2O + Diphosphate -> H+ + 2 Phosphate  (cytosol)
   Genes: WP_093064132.1 or WP_093064351.1

6. Inorganic triphosphatase, EC 3.6.1.25
   H2O + Inorganic triphosphate -> H+ + Phosphate + Diphosphate  (cytosol)
   Genes: WP_093064351.1

7. Phosphoenolpyruvate carboxylase, EC 4.1.1.31
   CO2 + H2O + Phosphoenolpyruvate -> H+ + Oxaloacetate + Phosphate  (cytosol)
   Genes: WP_093064622.1

8. Phosphoenolpyruvate carboxykinase, EC 4.1.1.49
   ATP + Oxaloacetate -> ADP + CO2 + Phosphoenolpyruvate  (cytosol)
   Genes: WP_093065750.1